Organism: Vaccinium macrocarpon
Source: MapMan bin assignment (PLAZA 5.0)

3-hydroxypropionate dehydrogenase (1):
vmacro03375

MapMan bin: Amino acid metabolism > degradation > branched-chain amino acid > isoleucine
Identifier: 4.2.7.7
Parent bin: Amino acid metabolism > degradation > branched-chain amino acid
Child terms with annotated genes: Amino acid metabolism > degradation > branched-chain amino acid > isoleucine > 3-hydroxypropionate dehydrogenase (1)
